Organism: Rattus norvegicus (translated from human by orthology)
Evidence: text mining, prediction, high-throughput screens or automatic expansion of pathway diagrams; not curated as such by hand

Text-mined or predicted regulation:
Transcription factors without a cited paper, each regulates transcription of [this gene product]: A0A8I5ZMQ8, E2f4, Egr1, Hnf4a, Mitf, Tfap2c [PAZAR, DoRothEA confidence D]; Nr2c2 [HOCOMOCO, ReMap, DoRothEA confidence C]

Target: A6K279
Identifier: A6K279